A KEGG organism pathway
Organism: Nocardia cyriacigeorgica (Prokaryotes > Bacteria > Actinomycetota > Nocardia)
Genes are placed on KEGG's reference pathway by orthology. The organism may not use every step.

## Reactions
* trans-Cinnamate => cis-3-(3-Carboxyethenyl)-3,5-cyclohexadiene-1,2-diol. trans-Cinnamate + Oxygen + NADH + H+ <=> cis-3-(3-Carboxyethenyl)-3,5-cyclohexadiene-1,2-diol + NAD+ (R06783, EC 1.14.12.19). Catalysed by 3-phenylpropionate/trans-cinnamate dioxygenase ferredoxin reductase component: camA (NOCYR_1540), NOCYR_1335, NOCYR_2728.
* 2-Hydroxy-2,4-pentadienoate => 4-Hydroxy-2-oxopentanoate. 2-Hydroxy-2,4-pentadienoate + H2O <=> 4-Hydroxy-2-oxopentanoate (R02601, EC 4.2.1.80). Catalysed by 2-keto-4-pentenoate hydratase: mhpD (NOCYR_0493).
* 4-Hydroxy-2-oxopentanoate => Acetaldehyde. Acetaldehyde + Pyruvate <=> 4-Hydroxy-2-oxopentanoate (R00750, EC 4.1.3.39). Catalysed by 4-hydroxy 2-oxovalerate aldolase: mhpE (NOCYR_0495).
* Acetaldehyde <=> Acetyl-CoA. Acetaldehyde + CoA + NAD+ <=> Acetyl-CoA + NADH + H+ (R00228, EC 1.2.1.10). Catalysed by acetaldehyde dehydrogenase: mhpF (NOCYR_0494).
* 5-Carboxy-2-pentenoyl-CoA => (3S)-3-Hydroxyadipyl-CoA. 5-Carboxy-2-pentenoyl-CoA + H2O <=> (3S)-3-Hydroxyadipyl-CoA (R06942, EC 4.2.1.17). Catalysed by enoyl-CoA hydratase: NOCYR_1111, NOCYR_4053.
* (3S)-3-Hydroxyadipyl-CoA => 3-Oxoadipyl-CoA. (3S)-3-Hydroxyadipyl-CoA + NAD+ <=> 3-Oxoadipyl-CoA + NADH + H+ (R06941, EC 1.1.1.157). Catalysed by 3-hydroxybutyryl-CoA dehydrogenase: NOCYR_3593, fadB (NOCYR_5050).
* Phenylpropanoate => cis-3-(Carboxy-ethyl)-3,5-cyclo-hexadiene-1,2-diol. Phenylpropanoate + Oxygen + NADH + H+ <=> cis-3-(Carboxy-ethyl)-3,5-cyclo-hexadiene-1,2-diol + NAD+ (R06782, EC 1.14.12.19). Catalysed by 3-phenylpropionate/trans-cinnamate dioxygenase ferredoxin reductase component: camA, NOCYR_1335, NOCYR_2728.
* Phenylpyruvate <=> L-Phenylalanine. L-Phenylalanine + 2-Oxoglutarate <=> Phenylpyruvate + L-Glutamate (R00694, EC 2.6.1.9). Catalysed by histidinol-phosphate aminotransferase: NOCYR_0184, NOCYR_1683, hisC (NOCYR_2001), NOCYR_5382.
* Phenylpyruvate => 2-Hydroxyphenylacetate. Phenylpyruvate + Oxygen <=> 2-Hydroxyphenylacetate + CO2 (R01372, EC 1.13.11.27). Catalysed by 4-hydroxyphenylpyruvate dioxygenase: hpd (NOCYR_4865).
* 2-Phenylacetamide => Phenylacetic acid. 2-Phenylacetamide + H2O <=> Phenylacetic acid + Ammonia (R02540, EC 3.5.1.4). Catalysed by amidase: NOCYR_0399, NOCYR_2714, amiA (NOCYR_1503), NOCYR_5286.
* L-Phenylalanine => 2-Phenylacetamide. L-Phenylalanine + Oxygen <=> 2-Phenylacetamide + CO2 (R00698, EC 1.11.1.21). Catalysed by catalase-peroxidase: katG (NOCYR_2744).
* Phenethylamine <=> Phenylacetaldehyde. Phenethylamine + Oxygen + H2O <=> Phenylacetaldehyde + Ammonia + Hydrogen peroxide (R02613, EC 1.4.3.4). Catalysed by monoamine oxidase: NOCYR_3073, aofH (NOCYR_4102).
* L-Phenylalanine => L-Tyrosine. Tetrahydrobiopterin + L-Phenylalanine + Oxygen <=> Dihydrobiopterin + L-Tyrosine + H2O (R01795, EC 1.14.16.1). Catalysed by phenylalanine-4-hydroxylase: phhA (NOCYR_1007).
* Phenylethyl alcohol <=> Phenylacetaldehyde. Phenylethyl alcohol + NAD+ <=> Phenylacetaldehyde + NADH + H+ (R02611, EC 1.1.1.90). Catalysed by aryl-alcohol dehydrogenase: adhB (NOCYR_3305).

Name of this pathway: Phenylalanine metabolism - Nocardia cyriacigeorgica
KEGG pathway ncy00360
Class: Metabolism > Amino acid metabolism
